Organism: Fischerella thermalis JSC-11. Proteins placed by automatic annotation (unreviewed entries).

Member: molybdopterin molybdotransferase (EC 2.10.1.1). Genes: FJSC11DRAFT_3214 (G6FWG5)
  adenylyl-molybdopterin + molybdate = Mo-molybdopterin + AMP + H(+) [RHEA:35047]
Member: GTP 3',8-cyclase (EC 4.1.99.22). Genes: moaA (FJSC11DRAFT_1274, G6FQX7)
  GTP + AH2 + S-adenosyl-L-methionine = (8S)-3',8-cyclo-7,8-dihydroguanosine 5'-triphosphate + 5'-deoxyadenosine + L-methionine + A + H(+) [RHEA:49576]
Member: cyclic pyranopterin monophosphate synthase (EC 4.6.1.17). Genes: moaC (FJSC11DRAFT_2288, G6FTU1)
  (8S)-3',8-cyclo-7,8-dihydroguanosine 5'-triphosphate = cyclic pyranopterin phosphate + diphosphate [RHEA:49580]
Other members. Genes: FJSC11DRAFT_1102 (G6FQF5), FJSC11DRAFT_4136 (G6FZ37)

Pathway: molybdopterin biosynthesis (cofactor biosynthesis) in Fischerella thermalis JSC-11.
